One subsystem of EMBL GEMs Streptomyces nanshensis SCSIO 10429, a genome-scale metabolic model of Streptomyces nanshensis SCSIO 10429: 92 reactions and 70 genes.
The model file names no subsystems; reactions are grouped by the subsystem or pathway that their identifiers have in BiGG, VMH, KEGG or MetaCyc, so a group may be only a fragment of its pathway.

reaction | equation | compartment | EC | gene rule | PMID
Adenosine deaminase | Adenosine + H+ + H2O → Inosine + Ammonium | cytosol | 3.5.4.4 | WP_070017396.1 or WP_070017624.1 or WP_079132605.1 | -
Purine-nucleoside phosphorylase (Inosine) | Inosine + Phosphate ⇌ Hypoxanthine + Alpha-D-Ribose 1-phosphate | cytosol | 2.4.2.15 | WP_070016955.1 | -
Hypoxanthine dehydrogenase | H2O + Hypoxanthine + NAD+ → H+ + NADH + Xanthine | cytosol | 1.17.1.4 | WP_070015190.1 or WP_070016123.1 or WP_070020687.1 or WP_079131944.1 or (WP_070015541.1 and WP_070017580.1 and WP_079132355.1) or (WP_070016252.1 and WP_070017580.1 and WP_079132355.1) | -
Purine-nucleoside phosphorylase (Xanthosine) | Phosphate + Xanthosine ⇌ Alpha-D-Ribose 1-phosphate + Xanthine | cytosol | 2.4.2.1 | WP_070016955.1 | -
Purine-nucleoside phosphorylase (Adenosine) | Adenosine + Phosphate ⇌ Adenine + Alpha-D-Ribose 1-phosphate | cytosol | 2.4.2.1 | WP_070016955.1 | -
Adenine deaminase | Adenine + H+ + H2O → Hypoxanthine + Ammonium | cytosol | 3.5.4.2 | WP_070017396.1 | -
Hypoxanthine phosphoribosyltransferase (Hypoxanthine) | Hypoxanthine + 5-Phospho-alpha-D-ribose 1-diphosphate → IMP + Diphosphate | cytosol | 2.4.2.8 | WP_070015361.1 or WP_070017272.1 | -
Purine-nucleoside phosphorylase (Deoxyinosine) | Deoxyinosine + Phosphate ⇌ 2-Deoxy-D-ribose 1-phosphate + Hypoxanthine | cytosol | 2.4.2.4 | WP_070016955.1 | -
Purine-nucleoside phosphorylase (Deoxyadenosine) | Deoxyadenosine + Phosphate ⇌ 2-Deoxy-D-ribose 1-phosphate + Adenine | cytosol | 2.4.2.1 | WP_070016955.1 | -
Purine-nucleoside phosphorylase (Deoxyguanosine) | Deoxyguanosine + Phosphate ⇌ 2-Deoxy-D-ribose 1-phosphate + Guanine | cytosol | 2.4.2.4 | WP_070016955.1 | -
Thymidine phosphorylase | Phosphate + Thymidine ⇌ 2-Deoxy-D-ribose 1-phosphate + Thymine | cytosol | 2.4.2.4 | WP_070016831.1 | -
Guanine phosphoribosyltransferase | Guanine + 5-Phospho-alpha-D-ribose 1-diphosphate → GMP + Diphosphate | cytosol | 2.4.2.8 | WP_070017008.1 or WP_070017272.1 | -
Guanylate kinase (GMP:ATP) | ATP + GMP ⇌ ADP + GDP | cytosol | 2.7.4.8 | WP_079131836.1 | -
Purine-nucleoside phosphorylase (Guanosine) | Guanosine + Phosphate ⇌ Guanine + Alpha-D-Ribose 1-phosphate | cytosol | 2.4.2.15 | WP_070016955.1 | -
Adenine phosphoribosyltransferase | Adenine + 5-Phospho-alpha-D-ribose 1-diphosphate → AMP + Diphosphate | cytosol | 2.4.2.8 | WP_070017008.1 | -
Xanthine dehydrogenase | H2O + NAD+ + Xanthine → H+ + NADH + Urate | cytosol | 1.17.1.4 | WP_070015190.1 or WP_070016123.1 or WP_070020687.1 or WP_079131944.1 or (WP_070015541.1 and WP_070017580.1 and WP_079132355.1) or (WP_070016252.1 and WP_070017580.1 and WP_079132355.1) | -
Xanthine phosphoribosyltransferase | 5-Phospho-alpha-D-ribose 1-diphosphate + Xanthine → Diphosphate + Xanthosine 5'-phosphate | cytosol | 2.4.2.8 | WP_070017272.1 | -
Adenylate kinase | AMP + ATP ⇌ 2 ADP | cytosol | 2.7.4.3 | WP_070017426.1 | -
Adentylate kinase (GTP) | AMP + GTP ⇌ ADP + GDP | cytosol | 2.7.4.4 | WP_070017426.1 | -
Adenylate cyclase | ATP → CAMP + Diphosphate | cytosol | 4.6.1.1 | WP_079132208.1 | -
3',5'-cyclic-nucleotide phosphodiesterase | CAMP + H2O → AMP + H+ | cytosol | 3.1.4.53 | WP_070016920.1 or WP_070020362.1 | -
Adenosine kinase | Adenosine + ATP → ADP + AMP + H+ | cytosol | 2.7.1.74 | WP_070017426.1 or WP_070018331.1 | -
ATP amine hydrolysis (spontaneous) | ATP + H+ + H2O → ITP + Ammonium | cytosol | 3.5.4.18 | none (spontaneous) | -
Adentylate kinase (ITP) | AMP + ITP ⇌ ADP + IDP | cytosol | - | WP_070017426.1 | -
Nucleoside-triphosphatase (ITP) | H2O + ITP → H+ + IDP + Phosphate | cytosol | 3.6.1.5 | WP_070017101.1 or WP_079132823.1 | -
Nucleoside triphosphate pyrophosphorylase (itp) | H2O + ITP → H+ + IMP + Diphosphate | cytosol | 3.6.1.8 | WP_070014628.1 or WP_079132032.1 | -
Cytosine deaminase | Cytosine + H+ + H2O → Ammonium + Uracil | cytosol | 3.5.4.1 | WP_070017888.1 or WP_079132182.1 | -
Pyrimidine oxygenase | H+ + NADH + O2 + Uracil → NAD+ + Ureidoacrylate peracid | cytosol | - | WP_070015414.1 and WP_070015691.1 | -
Peroxyureidoacrylate hydrolase | H2O + Ureidoacrylate peracid → Carbamate + H+ + Peroxyaminoacrylate | cytosol | 3.5.1.110 | WP_070016232.1 | -
Carbamate deaminase | Carbamate + 2 H+ → CO2 + Ammonium | cytosol | 4.2.1.104 | none (spontaneous) | -
Peroxyaminoacrylate reductase | NADH + Peroxyaminoacrylate → 3-Aminoacrylate + H2O + NAD+ | cytosol | - | WP_070017573.1 | -
3-aminoacrylate hydrolase | 3-Aminoacrylate + H+ + H2O → Malonate semialdehyde + Ammonium | cytosol | 3.5.1.- | WP_070016783.1 or WP_070017865.1 | -
Uracil phosphoribosyltransferase | 5-Phospho-alpha-D-ribose 1-diphosphate + Uracil → Diphosphate + UMP | cytosol | 2.4.2.9 | WP_070015419.1 or WP_070017890.1 | -
UMP kinase | ATP + UMP ⇌ ADP + UDP | cytosol | 2.7.4.4 | WP_070016507.1 or WP_079132542.1 | -
Cytidine deaminase | Cytidine + H+ + H2O → Ammonium + Uridine | cytosol | 3.5.4.5 | WP_070016826.1 or WP_079132876.1 | -
Cytidylate kinase (CMP) | ATP + CMP ⇌ ADP + CDP | cytosol | 2.7.4.25 | WP_079132542.1 | -
Nucleoside-diphosphate kinase (ATP:CDP) | ATP + CDP ⇌ ADP + CTP | cytosol | 2.7.4.6 | WP_070016427.1 | -
Nucleoside-triphosphatase (CTP) | CTP + H2O → CDP + H+ + Phosphate | cytosol | 3.6.1.5 | WP_070017101.1 or WP_079132823.1 | -
Ribonucleoside-diphosphate reductase (CDP) | CDP + Reduced thioredoxin → DCDP + H2O + Oxidized thioredoxin | cytosol | 1.17.4.1 | WP_070014393.1 or WP_070016765.1 or WP_070017178.1 or (WP_070019060.1 and WP_079132526.1) | -
Cytidylate kinase (dCMP) | ATP + DCMP ⇌ ADP + DCDP | cytosol | 2.7.4.25 | WP_079132542.1 | -
Nucleoside-diphosphate kinase (ATP:dCDP) | ATP + DCDP ⇌ ADP + DCTP | cytosol | 2.7.4.6 | WP_070016427.1 | -
DCTP deaminase | DCTP + H+ + H2O → DUTP + Ammonium | cytosol | 3.5.4.13 | WP_070017274.1 | -
DUTP diphosphatase | DUTP + H2O → DUMP + H+ + Diphosphate | cytosol | 3.6.1.23 | WP_070019808.1 or WP_070020317.1 | -
5'-nucleotidase (dUMP) | DUMP + H2O → Deoxyuridine + Phosphate | cytosol | 3.1.3.89 | WP_070017213.1 or WP_079132053.1 | -
Deoxyuridine kinase (ATP:Deoxyuridine) | ATP + Deoxyuridine → ADP + DUMP + H+ | cytosol | 2.7.1.21 | WP_070014866.1 | -
Thymidylate synthase | DUMP + 5,10-Methylenetetrahydrofolate → 7,8-Dihydrofolate + DTMP | cytosol | 2.1.1.45 | WP_079132692.1 | -
DTMP kinase | ATP + DTMP ⇌ ADP + DTDP | cytosol | 2.7.4.9 | WP_070020868.1 | -
Nucleoside-diphosphate kinase (ATP:dTDP) | ATP + DTDP ⇌ ADP + DTTP | cytosol | 2.7.4.6 | WP_070016427.1 | -
Nucleoside triphosphate pyrophosphorylase (dttp) | DTTP + H2O → DTMP + H+ + Diphosphate | cytosol | 3.6.1.19 | WP_070020317.1 or WP_079132032.1 | -
5'-nucleotidase (dTMP) | DTMP + H2O → Phosphate + Thymidine | cytosol | 3.1.3.89 | WP_070017213.1 or WP_079132053.1 | -
Thymidine kinase (ATP:thymidine) | ATP + Thymidine → ADP + DTMP + H+ | cytosol | 2.7.1.21 | WP_070014866.1 | -
Nucleoside-diphosphate kinase (ATP:dUDP) | ATP + DUDP ⇌ ADP + DUTP | cytosol | 2.7.4.6 | WP_070016427.1 | -
Nucleoside triphosphate pyrophosphorylase (dctp) | DCTP + H2O → DCMP + H+ + Diphosphate | cytosol | 3.6.1.65 | WP_070016013.1 or WP_070019963.1 or WP_070020317.1 or WP_079132032.1 | -
Nucleoside triphosphate pyrophosphorylase (ctp) | CTP + H2O → CMP + H+ + Diphosphate | cytosol | 3.6.1.8 | WP_070016013.1 or WP_070019963.1 or WP_079132032.1 | -
Ribonucleoside-triphosphate reductase (CTP) (flavodoxin) | CTP + Flavodoxin (reduced) - obsolete → DCTP + H2O + Flavodoxin (oxidized) - obsolete | cytosol | - | - | -
Deoxyadenosine deaminase | Deoxyadenosine + H+ + H2O → Deoxyinosine + Ammonium | cytosol | 3.5.4.4 | WP_070017396.1 or WP_079132605.1 | -
Deoxycytidine deaminase | Deoxycytidine + H+ + H2O → Deoxyuridine + Ammonium | cytosol | 3.5.4.5 | WP_079132876.1 | -
Diguanylate cyclase | 2 GTP → 2 Diphosphate + Cyclic diguanosine monophosphate | cytosol | - | WP_070016513.1 or WP_070016920.1 or WP_070017725.1 or WP_070018136.1 or WP_070019628.1 or WP_079131920.1 or WP_079132318.1 or WP_079132380.1 or WP_079132620.1 | -
GTP diphosphohydrolase | GTP + 2 H2O → GMP + 2 H+ + 2 Phosphate | cytosol | 3.6.1.5 | WP_079132230.1 | -
GTP amine hydrolysis (spontaneous) | GTP + H+ + H2O → Ammonium + XTP | cytosol | - | none (spontaneous) | -
Nucleoside triphosphate pyrophosphorylase (xtp) | H2O + XTP → H+ + Diphosphate + Xanthosine 5'-phosphate | cytosol | 3.6.1.66 | WP_070014628.1 | -
Guanylate cyclase | GTP → 3',5'-Cyclic GMP + Diphosphate | cytosol | 4.6.1.2 | WP_079132208.1 | -
3',5'-cyclic-nucleotide phosphodiesterase | 3',5'-Cyclic GMP + H2O → GMP + H+ | cytosol | 3.1.4.35 | WP_070020362.1 | -
Linear diguanylate phosphodiesterase | H2O + 5-Phosphoguanylyl(3->5)guanosine → 2 GMP + H+ | cytosol | - | - | -
Nucleoside-diphosphate kinase (ATP:GDP) | ATP + GDP ⇌ ADP + GTP | cytosol | 2.7.4.6 | WP_070016427.1 | -
Nucleoside-diphosphate kinase (ATP:UDP) | ATP + UDP ⇌ ADP + UTP | cytosol | 2.7.4.6 | WP_070016427.1 | -
Nucleoside triphosphate pyrophosphorylase (utp) | H2O + UTP → H+ + Diphosphate + UMP | cytosol | 3.6.1.8 | WP_079132032.1 | -
Nicotinate-nucleotide adenylyltransferase | ATP + H+ + Nicotinate D-ribonucleotide ⇌ Deamino-NAD+ + Diphosphate | cytosol | 2.7.7.18 | WP_070020707.1 | -
5'-nucleotidase (XMP) | H2O + Xanthosine 5'-phosphate → Phosphate + Xanthosine | periplasm | 3.1.3.5 | WP_070020848.1 | -
5'-nucleotidase (IMP) | H2O + IMP → Inosine + Phosphate | periplasm | 3.1.3.5 | WP_070020848.1 | -
5'-nucleotidase (UMP) | H2O + UMP → Phosphate + Uridine | periplasm | 3.1.3.5 | WP_070020848.1 | -
5'-nucleotidase (dCMP) | DCMP + H2O → Deoxycytidine + Phosphate | periplasm | 3.1.3.89 | WP_070020848.1 | -
5'-nucleotidase (CMP) | CMP + H2O → Cytidine + Phosphate | periplasm | 3.1.3.91 | WP_070020848.1 | -
5'-nucleotidase (dTMP) | DTMP + H2O → Phosphate + Thymidine | periplasm | 3.1.3.89 | WP_070020848.1 | -
5'-nucleotidase (dAMP) | DAMP + H2O → Deoxyadenosine + Phosphate | periplasm | 3.1.3.89 | WP_070020848.1 | -
5'-nucleotidase (AMP) | AMP + H2O → Adenosine + Phosphate | periplasm | 3.1.3.5 | WP_070020848.1 | -
5'-nucleotidase (dGMP) | DGMP + H2O → Deoxyguanosine + Phosphate | periplasm | 3.1.3.89 | WP_070020848.1 | -
5'-nucleotidase (GMP) | GMP + H2O → Guanosine + Phosphate | periplasm | 3.1.3.5 | WP_070020848.1 | -
Nucleoside-triphosphatase (GTP) | GTP + H2O → GDP + H+ + Phosphate | cytosol | 3.6.5.6 | WP_070017101.1 or WP_079132823.1 | -
Nucleoside triphosphate pyrophosphorylase (gtp) | GTP + H2O → GMP + H+ + Diphosphate | cytosol | 3.6.1.8 | WP_070018114.1 or WP_079132032.1 | -
Nucleoside triphosphate pyrophosphorylase (atp) | ATP + H2O → AMP + H+ + Diphosphate | cytosol | 3.6.1.8 | WP_079132032.1 | -
Nucleoside triphosphate tripolyhydrolase | GTP + H2O → Guanosine + Inorganic triphosphate | cytosol | - | WP_070020329.1 | -
Ribonucleoside-diphosphate reductase (ADP) | ADP + Reduced thioredoxin → DADP + H2O + Oxidized thioredoxin | cytosol | 1.17.4.1 | WP_070014393.1 or WP_070016765.1 or WP_070017178.1 or (WP_070019060.1 and WP_079132526.1) | -
Deoxyadenylate kinase | ATP + DAMP ⇌ ADP + DADP | cytosol | 2.7.4.3 | WP_070017426.1 or WP_079132274.1 | -
Nucleoside-diphosphate kinase (ATP:dADP) | ATP + DADP ⇌ ADP + DATP | cytosol | 2.7.4.6 | WP_070016427.1 | -
Nucleoside triphosphate pyrophosphorylase (datp) | DATP + H2O → DAMP + H+ + Diphosphate | cytosol | 3.6.1.19 | WP_070020317.1 or WP_079132032.1 | -
Ribonucleoside-diphosphate reductase (GDP) | GDP + Reduced thioredoxin → DGDP + H2O + Oxidized thioredoxin | cytosol | 1.17.4.1 | WP_070014393.1 or WP_070016765.1 or WP_070017178.1 or (WP_070019060.1 and WP_079132526.1) | -
Deoxyguanylate kinase (dGMP:ATP) | ATP + DGMP ⇌ ADP + DGDP | cytosol | 2.7.4.8 | WP_079131836.1 | -
Nucleoside-diphosphate kinase (ATP:dGDP) | ATP + DGDP ⇌ ADP + DGTP | cytosol | 2.7.4.6 | WP_070016427.1 | -
Nucleoside triphosphate pyrophosphorylase (dgtp) | DGTP + H2O → DGMP + H+ + Diphosphate | cytosol | 3.6.1.19 | WP_070018114.1 or WP_079132032.1 | -
Nucleoside triphosphate tripolyhydrolase | DGTP + H2O → Deoxyguanosine + Inorganic triphosphate | cytosol | 3.1.5.1 | WP_070020329.1 | -
Ribonucleoside-diphosphate reductase (UDP) | Reduced thioredoxin + UDP → DUDP + H2O + Oxidized thioredoxin | cytosol | 1.17.4.1 | WP_070014393.1 or WP_070016765.1 or WP_070017178.1 or (WP_070019060.1 and WP_079132526.1) | -

Subsystem: Nucleotide Salvage Pathway